Organism: Setaria italica

Inferred computationally, by protein orthology, from the curated rice pathway; names of forms and residue numbers follow that pathway's proteins.

Steps (the source gives no order; links and order are inferred where one step's product is used by another):

Step 1. Expression of bZIP23 (ABA-dependent)
Outputs: LOC101778442
Location: nucleoplasm
Next: step 7, step 2

Step 2. Expression of TOC1 (ABA-dependent)
Outputs: LOC101766271
Location: nucleoplasm
Activated by: LOC101778442
Next: step 4

Step 3. Expression of Ehd2 (ABA-dependent)
Outputs: LOC101776196
Location: nucleoplasm
Next: step 4

Step 4. Expression of florigens (ABA-dependent)
Outputs: Homologues of Hd3a
Location: nucleoplasm
Activated by: LOC101776196 | LOC101766271
Where:
  Homologues of Hd3a = any of LOC101767043, LOC101767579, SETIT_008120mg

Step 5. Expression of PhyB (ABA-dependent)
Outputs: LOC101780402
Location: nucleoplasm
Negative regulators: ABA
Where:
  ABA = (+)-abscisate
Next: step 6, step 7

Step 6. Expression of Ehd1 (ABA-dependent)
Outputs: LOC101758368
Location: nucleoplasm
Negative regulators: LOC101780402

Step 7. Expression of Ghd7 (ABA-dependent)
Outputs: Homologues of Ghd7
Location: nucleoplasm
Activated by: LOC101780402
Negative regulators: LOC101778442
Where:
  Homologues of Ghd7 = any of SETIT_011920mg, SETIT_039184mg

Members (10): LOC101758368, LOC101766271, LOC101767043, LOC101767579, LOC101776196, LOC101778442, LOC101780402, SETIT_008120mg, SETIT_011920mg, SETIT_039184mg

Pathway: Drought escape (DE) via ABA-dependent pathway
Plant Reactome R-SIT-9928995

Parent pathway: Mild drought